Pathway: Teichoic acid biosynthesis - Acutalibacter muris
KEGG pathway amur00552
Organism: Acutalibacter muris (Prokaryotes > Bacteria > Clostridia > Acutalibacter)
The steps and any description are KEGG's general ones. This genome's genes are matched to them by orthology.
Class: Metabolism > Glycan biosynthesis and metabolism

Teichoic acids (TAs) are a class of cell surface glycopolymers found in the cell wall of Gram-positive bacteria. They are anionic polymers consisting of glycerol phosphate (GroP) or ribitol phosphate (RboP) repeat units linked by phosphodiester bonds. There are two types of teichoic acids: wall teichoic acid (WTA), which is attached to peptidoglycan by a disaccharide linkage unit, and lipoteichoic acid (LTA), which is attached to the plasma membrane by the Glc-DAG anchor. The repat units of both WTA and LTA may further be modified by glycosyl residues and/or D-alanine esters, generating structural variations.

Reactions:
- di-trans,poly-cis-Undecaprenyl diphosphate => di-trans,poly-cis-Undecaprenyl phosphate. di-trans,poly-cis-Undecaprenyl diphosphate + H2O <=> di-trans,poly-cis-Undecaprenyl phosphate + Orthophosphate (R05627, EC 3.6.1.27). Catalysed by undecaprenyl-diphosphatase: ADH66_07550; undecaprenyl-diphosphatase: ADH66_04040.
- N-Acetyl-alpha-D-glucosaminyl-diphospho-ditrans,octacis-undecaprenol + UDP-N-acetyl-D-mannosamine => N-Acetyl-beta-D-mannosaminyl-(1->4)-N-acetyl-alpha-D-glucosaminyl-diphospho-ditrans,octacis-undecaprenol. UDP-N-acetyl-D-mannosamine + N-Acetyl-alpha-D-glucosaminyl-diphospho-ditrans,octacis-undecaprenol <=> N-Acetyl-beta-D-mannosaminyl-(1->4)-N-acetyl-alpha-D-glucosaminyl-diphospho-ditrans,octacis-undecaprenol + UDP (R06129, EC 2.4.1.187). Catalysed by N-acetylglucosaminyldiphosphoundecaprenol N-acetyl-beta-D-mannosaminyltransferase: ADH66_02230.
- CDP-glycerol + 4-O-[(2R)-1-Glycerophospho]-N-acetyl-beta-D-mannosaminyl-(1->4)-N-acetyl-alpha-D-glucosaminyl-diphospho-ditrans,octacis-undecaprenol => PolyGroP-WTA. n CDP-glycerol + 4-O-[(2R)-1-Glycerophospho]-N-acetyl-beta-D-mannosaminyl-(1->4)-N-acetyl-alpha-D-glucosaminyl-diphospho-ditrans,octacis-undecaprenol <=> n CMP + PolyGroP-WTA (R12861, EC 2.7.8.12). Catalysed by CDP-glycerol glycerophosphotransferase: ADH66_02240.
- UDP-D-glucose + 1,2-Diacyl-sn-glycerol => beta-Glc-DAG. UDP-D-glucose + 1,2-Diacyl-sn-glycerol <=> UDP + beta-Glc-DAG (R12898, EC 2.4.1.315). Catalysed by processive 1,2-diacylglycerol beta-glucosyltransferase: ADH66_01545.
- UDP-D-glucose + beta-Glc-DAG => Glc2-DAG. UDP-D-glucose + beta-Glc-DAG <=> UDP + Glc2-DAG (R12899, EC 2.4.1.315). Catalysed by processive 1,2-diacylglycerol beta-glucosyltransferase: ADH66_01545.
- Phosphatidylglycerol + Glc2-DAG => GroP-Glc2DAG. Phosphatidylglycerol + Glc2-DAG <=> 1,2-Diacyl-sn-glycerol + GroP-Glc2DAG (R12900, EC 2.7.8.20). Catalysed by lipoteichoic acid synthase: ADH66_04295.
- Phosphatidylglycerol + GroP-Glc2DAG => Polyglycerolphosphate lipoteichoic acid. n Phosphatidylglycerol + GroP-Glc2DAG <=> n 1,2-Diacyl-sn-glycerol + Polyglycerolphosphate lipoteichoic acid (R12901). Catalysed by lipoteichoic acid synthase: ADH66_04295.
- Phosphatidylglycerol + GroP-Gal-Glc-DAG => Polyglycerolphosphate lipoteichoic acid. n Phosphatidylglycerol + GroP-Gal-Glc-DAG <=> n 1,2-Diacyl-sn-glycerol + Polyglycerolphosphate lipoteichoic acid (R12813). Catalysed by lipoteichoic acid synthase: ADH66_04295.

Other genes on the map:
- ADH66_12150: hypothetical protein [K01005; EC 2.7.8.-]
- ADH66_12155: hypothetical protein [K01005; EC 2.7.8.-]
